A KEGG organism pathway
Organism: Eikenella corrodens (Prokaryotes > Bacteria > Betaproteobacteria > Eikenella)
The steps and any description are KEGG's general ones. This genome's genes are matched to them by orthology.

Interactions and regulation (reference wiring, genes placed by orthology):
- acrA binds acrB.
- lpxA activates KDO2-lipid A.

Genes:
- eptB (SAMEA4412678_0072): Phosphoethanolamine transferase eptB [K12975; EC 2.7.8.42]
- amiC (SAMEA4412678_1682): N-acetylmuramoyl-L-alanine amidase AmiC precursor [K01448; EC 3.5.1.28]
- mucD_2 (SAMEA4412678_1972): Probable periplasmic serine endoprotease DegP-like precursor [K04771; EC 3.4.21.107]
- dsbA (SAMEA4412678_1634): Thiol:disulfide interchange protein DsbA precursor [K03673; EC 1.8.4.15]
- acrA (SAMEA4412678_1532): Acriflavine resistance protein A precursor [K03585]
- acrB (SAMEA4412678_1531): Acriflavine resistance protein B [K18138]
- lpxA (SAMEA4412678_1266): Acyl-[acyl-carrier-protein]--UDP-N-acetylglucosamine O-acyltransferase [K00677; EC 2.3.1.129]

Name of this pathway: Cationic antimicrobial peptide (CAMP) resistance - Eikenella corrodens
KEGG pathway ecor01503
Class: Human Diseases > Drug resistance: antimicrobial

Cationic antimicrobial peptides (CAMPs) play an important role in host defense against microbial infection and are key components of the innate immune response. These are found among all classes of life ranging from prokaryotes to humans. In addition to the natural peptides, thousands of synthetic variants have been produced. CAMPs weaken the integrity of the bacterial inner and outer membranes and subsequently kill bacterial cells. On the other hand, bacteria have developed a number of mechanisms against CAMPs. These resistance mechanisms include decreased affinity to CAMPs by substitution of anionic cell surface constituents with cationic molecules; biosynthesis and crosslinking of cell envelope components; external trapping mechanisms that bind or neutralize the CAMPs by direct secretion of proteins, or the release of CAMPs binding molecules from the host cell surface; membrane efflux pumps; and production of peptidases.
